Mycolic acid biosynthesis in Stackebrandtia albiflava

Class: Lipid metabolism. Proteins placed by automatic annotation (unreviewed entries).

Member: enoyl-[acyl-carrier-protein] reductase (NADH) (EC 1.3.1.9). Genes: LX16_1949 (A0A562VEB8)
  a 2,3-saturated acyl-[ACP] + NAD(+) = a (2E)-enoyl-[ACP] + NADH + H(+) [RHEA:10240]
